Organism: Novipirellula galeiformis. Proteins placed by automatic annotation (unreviewed entries).

Sub-pathway: 7,8-diaminononanoate from 8-amino-7-oxononanoate (SAM route)
Step 1 of 1: adenosylmethionine--8-amino-7-oxononanoate transaminase (EC 2.6.1.62). Genes: bioK (Pla52o_46040, A0A5C6C616)
  (8S)-8-amino-7-oxononanoate + S-adenosyl-L-methionine = S-adenosyl-4-methylsulfanyl-2-oxobutanoate + (7R,8S)-7,8-diammoniononanoate [RHEA:16861]

Sub-pathway: biotin from 7,8-diaminononanoate
Step 1 of 2: dethiobiotin synthase (EC 6.3.3.3). Genes: bioD1 (Pla52o_36040, A0A5C6CEV8)
  (7R,8S)-7,8-diammoniononanoate + CO2 + ATP = (4R,5S)-dethiobiotin + ADP + phosphate + 3 H(+) [RHEA:15805]
  (7R,8S)-8-amino-7-(carboxyamino)nonanoate + ATP = (4R,5S)-dethiobiotin + ADP + phosphate + H(+) [RHEA:63684]
Step 2 of 2: biotin synthase (EC 2.8.1.6). Genes: bioB (Pla52o_19710, A0A5C6CI09)
  (4R,5S)-dethiobiotin + (sulfur carrier)-SH + 2 reduced [2Fe-2S]-[ferredoxin] + 2 S-adenosyl-L-methionine = (sulfur carrier)-H + biotin + 2 5'-deoxyadenosine + 2 L-methionine + 2 oxidized [2Fe-2S]-[ferredoxin] [RHEA:22060]

Pathway: biotin biosynthesis (cofactor biosynthesis) in Novipirellula galeiformis.
